One subsystem of Gut microbiome atlas model msp_1999, a genome-scale metabolic model of unclassified ML615J-28 Tenericutes (metagenomic species pangenome msp_1999): 9 reactions.
The model file names no subsystems; reactions are grouped by the subsystem or pathway that their identifiers have in BiGG, VMH, KEGG or MetaCyc, so a group may be only a fragment of its pathway.

- H2O + CELB → 2 beta-D-Glucose in the cytosol. beta-D-Glucoside glucohydrolase (EC 3.2.1.21), no gene assigned.
- H2O + CELB → 2 D-Glucose in the cytosol. 1,4-beta-D-Glucan glucohydrolase (EC 3.2.1.74, 3.2.1.21), no gene assigned.
- Maltose + Amylotriose ⇌ D-Glucose + Maltotetraose in the cytosol. Amylomaltase (maltotriose) (EC 2.4.1.25), no gene assigned.
- Maltose + Maltotetraose ⇌ D-Glucose + Maltopentaose in the cytosol. Amylomaltase (maltotetraose) (EC 2.4.1.25), no gene assigned.
- Maltose + Maltopentaose ⇌ D-Glucose + Maltohexaose in the cytosol. Amylomaltase (maltopentaose) (EC 2.4.1.25), no gene assigned.
- Phosphate + H+ + Starch ⇌ Glucose-1-phosphate + Amylose in the cytosol. 1,4-alpha-D-Glucan:orthophosphate alpha-D-glucosyltransferase (EC 2.4.1.1), no gene assigned.
- ATP + Glucose-1-phosphate ⇌ PPi + ADPglucose in the cytosol. ATP:alpha-D-glucose-1-phosphate adenyltransferase (EC 2.7.7.27), no gene assigned.
- H2O + D-Glucoside → D-Glucose + ROH in the cytosol. D-Glucoside glucohydrolase (EC 3.2.1.21), no gene assigned.
- Starch → 4 D-Glucose + Maltose in the cytosol. 1,4-alpha-D-Glucan maltohydrolase (EC 3.2.1.2), no gene assigned.

Subsystem: Starch and sucrose metabolism